Organism: Zea mays Ky21
Source: MaizeGDB_E2P2_Ky21 E2P2 pathway table (computationally predicted pathway/genome database)

Reactions in order:
1. α-linolenate + dioxygen => 9(S)-HPOTE (EC 1.13.11)
   no enzyme is linked to this step in the database
2. 9(S)-HPOTE => (3Z,6Z)-nonadienal + 9-oxo-nonanoate (EC 4.2.1.M17)
   no enzyme is linked to this step in the database
3. linoleate + dioxygen => (9S)-HPODE (EC 1.13.11.58)
   enzyme: linoleate 9S-lipoxygenase, encoded by Zm00031ab056280, Zm00031ab056290, Zm00031ab056320, Zm00031ab056330, Zm00031ab070320, Zm00031ab139040, Zm00031ab150130, Zm00031ab150180, Zm00031ab225640
4. (9S)-HPODE => (3Z)-nonenal + 9-oxo-nonanoate (EC 4.2.1.M17)
   no enzyme is linked to this step in the database

Genes (9): Zm00031ab056280, Zm00031ab056290, Zm00031ab056320, Zm00031ab056330, Zm00031ab070320, Zm00031ab139040, Zm00031ab150130, Zm00031ab150180, Zm00031ab225640

This is the pathway 9-lipoxygenase and 9-hydroperoxide lyase pathway

Identifier: PWY-5408
Synonyms: 9-lipoxygenase and 9-hydroperoxide lyase pathway
Pathway class: Fatty Acid Derivative Biosynthesis
Expected taxonomic range: Viridiplantae
Evidence in the reference record: experimental
References: PMID 16116284, 11828481, 12221977

Summary (from the reference record of this pathway):
Lipoxygenases (LOX) are ubiquitous enzymes in eukaryotes. Depending on the positional specificities, they are further classified as 9-LOX and 13-LOX, converting poly unsaturated fatty acids to 9-hydroperoxides and 13-hydroperoxides, respectively. In plants, most reported LOXs are 13-LOXs, which is important in the biosynthesis of plant hormone jasmonic acid. The hydroperoxide intermediates can be converted to aldehydes and oxoacids by hydroperoxide lyases (HPL). HPLs are divided into two groups, 9-HPL and 13-HPL, depending on their substrate preferences, either being 9-hydroperoxides, or 13-hydroperoxides. The aldehydes produced by 9-HPL are known as defense compounds, as well as special flavors. For example, (2E)-nonenal gives the cardboard flavor of aged beer, and the off-flavor of aged milled rice. 9-HPL activity has only been reported from a few plant species including rice and cucumber.
